Organism: Moraxella cuniculi DSM 21768. Proteins placed by automatic annotation (unreviewed entries).

Sub-pathway: glutaryl-CoA from L-lysine
Step 6 of 6: dihydrolipoyllysine-residue succinyltransferase (EC 2.3.1.61). Genes: SAMN02745664_102212 (A0A1N7DXZ3)
  N(6)-[(R)-dihydrolipoyl]-L-lysyl-[protein] + succinyl-CoA = N(6)-[(R)-S(8)-succinyldihydrolipoyl]-L-lysyl-[protein] + CoA [RHEA:15213]

Pathway: L-lysine degradation via saccharopine pathway (amino-acid degradation) in Moraxella cuniculi DSM 21768.
